Chryseobacterium sp. ZHDP1
==========================

Carbohydrate-active enzymes of this genome, by CAZy family (locus or protein name [GenBank protein]).
Taxonomy ID: 2838877
Lineage: cellular organisms; Bacteria; Pseudomonadati; FCB group; Bacteroidota/Chlorobiota group; Bacteroidota; Flavobacteriia; Flavobacteriales; Weeksellaceae; Chryseobacterium group; Chryseobacterium; unclassified Chryseobacterium
Glycoside Hydrolases (GH) in 50 proteins; GlycosylTransferases (GT) in 55 proteins; Polysaccharide Lyases (PL) in 1 proteins; Carbohydrate Esterases (CE) in 5 proteins; Carbohydrate-Binding Modules (CBM) in 12 proteins

GH2
  KKI44_22190 [QWA38544.1]
GH3
  KKI44_16870 [QWA37586.1]
  KKI44_05865 [QWA39734.1]
  KKI44_05615 [QWA39687.1]
  KKI44_02025 (BglX) [QWA39011.1]
  KKI44_00870 [QWA38802.1]
  KKI44_05375 (BglX) [QWA39641.1]
GH5+CBM6
  KKI44_05290 [QWA39625.1]
GH10
  KKI44_00935 [QWA38814.1]
GH13
  KKI44_07215 [QWA39988.1]
  KKI44_10645 [QWA40623.1]
  KKI44_09390 [QWA40389.1]
  KKI44_00100 [QWA38653.1]
GH16
  KKI44_02030 [QWA39012.1]
GH18+CE4+GT2
  KKI44_07095 [QWA39965.1]
GH19
  KKI44_12465 [QWA36754.1]
  KKI44_01330 [QWA38881.1]
GH20
  KKI44_22150 [QWA38536.1]
GH23
  KKI44_19460 [QWA38044.1]
GH24
  KKI44_06075 [QWA39772.1]
GH25
  KKI44_09855 [QWA40811.1]
GH29
  KKI44_01810 [QWA40744.1]
  KKI44_05620 [QWA39688.1]
GH30
  KKI44_02035 [QWA39013.1]
  KKI44_00865 [QWA38801.1]
  KKI44_02020 [QWA39010.1]
GH37
  KKI44_09655 [QWA40442.1]
GH43
  KKI44_00940 [QWA38815.1]
  KKI44_16605 [QWA37535.1]
GH43+CBM6
  KKI44_00850 [QWA38798.1]
GH43+CBM91
  KKI44_00840 [QWA38796.1]
  KKI44_00835 [QWA38795.1]
GH51
  KKI44_00875 [QWA38803.1]
GH67
  KKI44_00945 [QWA38816.1]
GH73+CBM50+CBM50
  KKI44_07255 [QWA39995.1]
GH92
  KKI44_08300 [QWA40194.1]
GH97
  KKI44_00085 [QWA38650.1]
  KKI44_00855 [QWA38799.1]
GH115
  KKI44_00860 [QWA38800.1]
GH125
  KKI44_12610 [QWA36782.1]
GH144
  KKI44_05385 [QWA39643.1]
  KKI44_05390 [QWA39644.1]
GH146
  KKI44_00920 [QWA38811.1]
GH171
  KKI44_21240 [QWA38367.1]
GHnc
  KKI44_16740 [QWA37561.1]
  KKI44_18560 [QWA37874.1]
  KKI44_05545 [QWA39675.1]
GT1
  KKI44_16665 [QWA37546.1]
  KKI44_11240 [QWA40725.1]
GT2
  KKI44_11555 [QWA36588.1]
  KKI44_03805 [QWA39346.1]
  KKI44_11360 [QWA36551.1]
  KKI44_15860 [QWA37398.1]
  KKI44_15940 [QWA37413.1]
  KKI44_12005 [QWA36665.1]
  KKI44_15900 [QWA37406.1]
  KKI44_15875 [QWA37401.1]
  KKI44_08635 [QWA40257.1]
  KKI44_02615 [QWA39123.1]
  KKI44_03370 [QWA39263.1]
  KKI44_15905 [QWA37407.1]
  KKI44_15515 [QWA37331.1]
  KKI44_12215 [QWA36706.1]
  KKI44_15980 [QWA37421.1]
  KKI44_15930 [QWA37411.1]
  KKI44_19095 [QWA37974.1]
  KKI44_21880 [QWA38485.1]
  KKI44_15960 [QWA37417.1]
  KKI44_20885 [QWA38302.1]
GT4
  KKI44_08585 [QWA40247.1]
  KKI44_02625 [QWA39125.1]
  KKI44_16865 (BshA) [QWA37585.1]
  KKI44_11560 [QWA36589.1]
  KKI44_01530 [QWA38917.1]
  KKI44_12550 [QWA36770.1]
  KKI44_15845 [QWA37395.1]
  KKI44_04090 [QWA39400.1]
  KKI44_15855 [QWA37397.1]
  KKI44_01500 [QWA40742.1]
  KKI44_01510 [QWA38913.1]
  KKI44_08615 [QWA40253.1]
  KKI44_01505 [QWA38912.1]
  KKI44_08610 [QWA40252.1]
  KKI44_15970 [QWA37419.1]
  KKI44_13540 [QWA36957.1]
GT5
  KKI44_18740 (fragment) [QWA37906.1]
  KKI44_03850 [QWA39355.1]
GT14
  KKI44_10560 [QWA40607.1]
GT19
  KKI44_11040 (LpxB) [QWA40686.1]
GT28
  KKI44_14200 (MurG) [QWA37083.1]
GT30
  KKI44_11370 [QWA36553.1]
GT35
  KKI44_18665 (GlgP) [QWA37895.1]
GT51
  KKI44_01415 (MtgA) [QWA38895.1]
  KKI44_12850 [QWA36830.1]
GT119
  KKI44_14850 (RodA) [QWA37206.1]
  KKI44_14205 [QWA37084.1]
GT122
  KKI44_12085 [QWA36681.1]
  KKI44_08620 [QWA40254.1]
GTnc
  KKI44_11570 [QWA36591.1]
  KKI44_21350 [QWA38386.1]
  KKI44_11565 [QWA36590.1]
PL1+CBM77
  KKI44_04260 [QWA39429.1]
CE4
  KKI44_12185 [QWA36700.1]
CE11
  KKI44_08515 [QWA40233.1]
CE14
  KKI44_11305 (Bshb1) [QWA36541.1]
CE20
  KKI44_00925 [QWA38812.1]
CBM20+CBM20+GH77
  KKI44_16810 [QWA37574.1]
CBM48+GH13
  KKI44_03860 (GlgB) [QWA39357.1]
CBM50
  KKI44_06290 [QWA39814.1]
CBM50+CBM50+CBM50
  KKI44_16065 [QWA37437.1]
CBM98+CBM48+GH13
  KKI44_12775 [QWA36815.1]